A KEGG organism pathway
Organism: Priestia aryabhattai (Prokaryotes > Bacteria > Bacilli > Priestia)
Derived from the reference map by orthology, which does not show that the pathway is active here.
Only part of this genome's gene assignments is listed here.

Reactions:
  1-Hydroxymethylnaphthalene => 1-Naphthaldehyde. 1-Hydroxymethylnaphthalene + NAD+ <=> 1-Naphthaldehyde + NADH + H+ (R06917, EC 1.1.1.1). Catalysed by alcohol dehydrogenase, propanol-preferring: adhP (I5S86_11730).
  (2-Naphthyl)methanol => 2-Naphthaldehyde. (2-Naphthyl)methanol + NAD+ <=> 2-Naphthaldehyde + NADH + H+ (R06927, EC 1.1.1.1). Catalysed by alcohol dehydrogenase, propanol-preferring: adhP.

Name of this pathway: Naphthalene degradation - Priestia aryabhattai
KEGG pathway parh00626
Class: Metabolism > Xenobiotics biodegradation and metabolism
